Organism: Streptococcus macacae NCTC 11558. Proteins placed by automatic annotation (unreviewed entries).

Sub-pathway: (R,R)-butane-2,3-diol from pyruvate
Step 2 of 3: acetolactate decarboxylase (EC 4.1.1.5). Genes: budA (STRMA_0885, G5JVM9)
  (2S)-2-acetolactate + H(+) = (R)-acetoin + CO2 [RHEA:21580]

Pathway: (R,R)-butane-2,3-diol biosynthesis (polyol metabolism) in Streptococcus macacae NCTC 11558.
